L-methionine biosynthesis via de novo pathway in Francisella uliginis

Class: Amino-acid biosynthesis. Proteins placed by automatic annotation (unreviewed entries).

Sub-pathway: L-homoserine from L-aspartate
Step 1 of 3: aspartate kinase (EC 2.7.2.4). Genes: F7310_01660 (A0A1L4BQL8), F7310_09585 (A0A1L4BUS0)
  L-aspartate + ATP = 4-phospho-L-aspartate + ADP [RHEA:23776]
Step 1 of 3: aspartate kinase (EC 2.7.2.4); homoserine dehydrogenase (EC 1.1.1.3). Genes: F7310_07915 (A0A1L4BTW6)
  L-aspartate + ATP = 4-phospho-L-aspartate + ADP [RHEA:23776]
  L-homoserine + NAD(+) = L-aspartate 4-semialdehyde + NADH + H(+) [RHEA:15757]
  L-homoserine + NADP(+) = L-aspartate 4-semialdehyde + NADPH + H(+) [RHEA:15761]
Step 2 of 3: aspartate-semialdehyde dehydrogenase (EC 1.2.1.11). Genes: F7310_07920 (A0A1L4BTX0)
  L-aspartate 4-semialdehyde + phosphate + NADP(+) = 4-phospho-L-aspartate + NADPH + H(+) [RHEA:24284]

Sub-pathway: O-acetyl-L-homoserine from L-homoserine
Step 1 of 1: homoserine O-acetyltransferase (EC 2.3.1.31). Genes: metAA (F7310_08005, A0A1L4BTY5)
  L-homoserine + acetyl-CoA = O-acetyl-L-homoserine + CoA [RHEA:13701]
